Pathway: Xylene degradation - Gordonia alkanivorans
KEGG pathway gav00622
Organism: Gordonia alkanivorans (Prokaryotes > Bacteria > Actinomycetota > Gordonia)
Genes are placed on KEGG's reference pathway by orthology. The organism may not use every step.
Class: Metabolism > Xenobiotics biodegradation and metabolism

## Reactions
2-Hydroxy-2,4-pentadienoate => 4-Hydroxy-2-oxopentanoate. 2-Hydroxy-2,4-pentadienoate + H2O <=> 4-Hydroxy-2-oxopentanoate (R02601, EC 4.2.1.80). Catalysed by 2-keto-4-pentenoate hydratase: C5O27_00915, C5O27_10790.
4-Hydroxy-2-oxopentanoate => Pyruvate + Acetaldehyde. Acetaldehyde + Pyruvate <=> 4-Hydroxy-2-oxopentanoate (R00750, EC 4.1.3.39). Catalysed by 4-hydroxy 2-oxovalerate aldolase: dmpG (C5O27_00905), dmpG (C5O27_10800).
Acetaldehyde <=> Acetyl-CoA. Acetaldehyde + CoA + NAD+ <=> Acetyl-CoA + NADH + H+ (R00228, EC 1.2.1.10). Catalysed by acetaldehyde dehydrogenase: C5O27_00910, C5O27_10795.
2-Hydroxy-5-methyl-cis,cis-muconate <=> 2-Oxo-5-methyl-cis-muconate (R05389, EC 5.3.2.6). Catalysed by 4-oxalocrotonate tautomerase: C5O27_17885.
Toluate => cis-1,2-Dihydroxy-4-methylcyclohexa-3,5-diene-1-carboxylate. Toluate + Oxygen + NADH + H+ <=> cis-1,2-Dihydroxy-4-methylcyclohexa-3,5-diene-1-carboxylate + NAD+ (R05290, EC 1.14.12.-). Catalysed by benzoate/toluate 1,2-dioxygenase subunit alpha: benA (C5O27_07365); benzoate/toluate 1,2-dioxygenase subunit beta: benB (C5O27_07360); benzoate/toluate 1,2-dioxygenase reductase component: C5O27_07355.
o-Toluate => 1,2-Dihydroxy-6-methylcyclohexa-3,5-dienecarboxylate. o-Toluate + Oxygen + NADH + H+ <=> 1,2-Dihydroxy-6-methylcyclohexa-3,5-dienecarboxylate + NAD+ (R05428, EC 1.14.12.-). Catalysed by benzoate/toluate 1,2-dioxygenase subunit alpha: benA; benzoate/toluate 1,2-dioxygenase subunit beta: benB; benzoate/toluate 1,2-dioxygenase reductase component: C5O27_07355.
m-Methylbenzoate => 1,6-Dihydroxy-5-methylcyclohexa-2,4-dienecarboxylate. m-Methylbenzoate + NADH + Oxygen + H+ <=> 1,6-Dihydroxy-5-methylcyclohexa-2,4-dienecarboxylate + NAD+ (R05665, EC 1.14.12.-). Catalysed by benzoate/toluate 1,2-dioxygenase subunit alpha: benA; benzoate/toluate 1,2-dioxygenase subunit beta: benB; benzoate/toluate 1,2-dioxygenase reductase component: C5O27_07355.
Toluate => cis-1,2-Dihydroxy-4-methylcyclohexa-3,5-diene-1-carboxylate. Toluate + Oxygen + NADPH + H+ <=> cis-1,2-Dihydroxy-4-methylcyclohexa-3,5-diene-1-carboxylate + NADP+ (R05291, EC 1.14.12.-). Catalysed by benzoate/toluate 1,2-dioxygenase subunit alpha: benA; benzoate/toluate 1,2-dioxygenase subunit beta: benB; benzoate/toluate 1,2-dioxygenase reductase component: C5O27_07355.
